# RNA processing > RNA surveillance > mRNA deadenylation-dependent decay > mRNA helicase (DHH1/DDX6)

Organism: Vaccinium macrocarpon
Source: MapMan bin assignment (PLAZA 5.0)

Genes assigned to this bin (2):
- vmacro13303
- vmacro20953

Identifier: 16.4.2.6
Parent bin: RNA processing > RNA surveillance > mRNA deadenylation-dependent decay
